One subsystem of Path2Models BMID000000140253, a genome-scale metabolic model of Rahnella sp. (strain Y9602): 15 reactions and 11 genes.
The model assigns no subsystems; reactions are grouped by the KEGG pathway of their KEGG reaction, so a group may be only a fragment of its pathway. Arrows are two-way because the pipeline did not curate directions.

1. 1-Deoxy-D-xylulose-5-phosphate pyruvate-lyase (carboxylating), EC 2.2.1.7
   H(+) + pyruvate + D-glyceraldehyde 3-phosphate <=> CO(2) + 1-deoxy-D-xylulose 5-phosphate(2-)  (intracellular)
   Genes: Rahaq_3372
   KEGG R05636

2. 1-Deoxy-D-xylulose-5-phosphate isomeroreductase, EC 1.1.1.267
   H(+) + NADPH + 1-deoxy-D-xylulose 5-phosphate(2-) <=> 2-C-methyl-D-erythritol 4-phosphate(2-) + NADP(+)  (intracellular)
   Genes: Rahaq_0867
   KEGG R05688

3. CTP: 2-C-Methyl-D-erythritol 4-phosphate cytidylyltransferase, EC 2.7.7.60
   H(+) + diphosphate(3-) + 4-CDP-2-C-methyl-D-erythritol(2-) <=> H(+) + 2-C-methyl-D-erythritol 4-phosphate(2-) + CTP(3-)  (intracellular)
   Genes: Rahaq_0681
   KEGG R05633

4. dimethyallyl diphosphate:NADP+ oxidoreductase, EC 1.17.1.2
   Dimethylallyl diphosphate + H2O + NADP(+) <=> H(+) + NADPH + 1-hydroxy-2-methyl-2-(E)-butenyl 4-diphosphate  (intracellular)
   Genes: Rahaq_3781
   KEGG R07219

5. (E)-4-hydroxy-3-methylbut-2-en-1-yl-diphosphate:oxidized ferredoxin oxidoreductase (hydrating), EC 1.17.7.1
   H(+) + 2-C-methyl-D-erythritol 2,4-cyclic diphosphate(2-) + 2 reduced ferredoxin <=> 2 oxidized ferredoxin + H2O + 1-hydroxy-2-methyl-2-(E)-butenyl 4-diphosphate  (intracellular)
   Genes: Rahaq_1043
   KEGG R08689

6. R08210, EC 1.17.1.2
   Dimethylallyl diphosphate + H2O + NAD(+) <=> H(+) + NADH(2-) + 1-hydroxy-2-methyl-2-(E)-butenyl 4-diphosphate  (intracellular)
   Genes: Rahaq_3781
   KEGG R08210

7. isopentenyl-diphosphate:NAD(P)+ oxidoreductase, EC 1.17.1.2
   H2O + NADP(+) + Isopentenyl diphosphate <=> H(+) + NADPH + 1-hydroxy-2-methyl-2-(E)-butenyl 4-diphosphate  (intracellular)
   Genes: Rahaq_3781
   KEGG R05884

8. isopentenyl-diphosphate:NAD+ oxidoreductase, EC 1.17.1.2
   H2O + NAD(+) + Isopentenyl diphosphate <=> H(+) + NADH(2-) + 1-hydroxy-2-methyl-2-(E)-butenyl 4-diphosphate  (intracellular)
   Genes: Rahaq_3781
   KEGG R08209

9. ATP:4-(Cytidine 5'-diphospho)-2-C-methyl-D-erythritol 2-phosphotransferase, EC 2.7.1.148
   H(+) + 4-CDP-2-C-methyl-D-erythritol 2-phosphate + ADP <=> 4-CDP-2-C-methyl-D-erythritol(2-) + ATP  (intracellular)
   Genes: Rahaq_2279
   KEGG R05634

10. 2-Phospho-4-(cytidine 5'-diphospho)-2-C-methyl-D-erythritol CMP-lyase (cyclizing), EC 4.6.1.12
   4-CDP-2-C-methyl-D-erythritol 2-phosphate <=> 2-C-methyl-D-erythritol 2,4-cyclic diphosphate(2-) + CMP  (intracellular)
   Genes: Rahaq_0682
   KEGG R05637

11. Isopentenyl-diphosphate delta3-delta2-isomerase, EC 5.3.3.2
   Dimethylallyl diphosphate <=> Isopentenyl diphosphate  (intracellular)
   Genes: Rahaq_4638
   KEGG R01123

12. GPPSYN-RXN, EC 2.5.1.1, 2.5.1.10, 2.5.1.29
   Dimethylallyl diphosphate + Isopentenyl diphosphate <=> Geranyl diphosphate + diphosphate(3-)  (intracellular)
   Genes: Rahaq_3371
   KEGG R01658

13. Geranyl-diphosphate:isopentenyl-diphosphate geranyltrans-transferase, EC 2.5.1.1, 2.5.1.10, 2.5.1.29
   Geranyl diphosphate + Isopentenyl diphosphate <=> diphosphate(3-) + Farnesyl diphosphate  (intracellular)
   Genes: Rahaq_3371
   KEGG R02003

14. (2E,6E)-farnesyl-diphosphate:isopentenyl-diphosphate cistransferase (adding 8 isopentenyl units), EC 2.5.1.31
   Farnesyl diphosphate + 8 Isopentenyl diphosphate <=> 8 diphosphate(3-) + Undecaprenyl diphosphate  (intracellular)
   Genes: Rahaq_0868
   KEGG R06447

15. (2E,6E)-farnesyl-diphosphate:isopentenyl-diphosphate farnesyltranstransferase (adding 5 isopentenyl units), EC 2.5.1.90
   Farnesyl diphosphate + 5 Isopentenyl diphosphate <=> 5 diphosphate(3-) + all-trans-Octaprenyl diphosphate  (intracellular)
   Genes: Rahaq_0468
   KEGG R09248

Subsystem: Terpenoid backbone biosynthesis